Pathway: Homologous recombination - Mycoplasma bradburyae
KEGG pathway mbra03440
Organism: Mycoplasma bradburyae (Prokaryotes > Bacteria > Mycoplasmatota > Mycoplasma)
Projected from a reference pathway through KEGG orthologs, so not all of it need apply to this organism.
Class: Genetic Information Processing > Replication and repair

Genes
- recO (NMG68_01905): DNA repair protein RecO [K03584]
- NMG68_00700: recombination protein RecR [K06187]
- recA (NMG68_02400): recombinase RecA [K03553]
- ruvA (NMG68_03035): Holliday junction branch migration protein RuvA [K03550]
- ruvB (NMG68_03030): Holliday junction branch migration DNA helicase RuvB [K03551; EC 5.6.2.4]
- NMG68_01160: DNA polymerase III subunit alpha [K02337; EC 2.7.7.7]
- NMG68_00470: PolC-type DNA polymerase III [K03763; EC 2.7.7.7]
- NMG68_03835: DNA polymerase III subunit beta [K02338; EC 2.7.7.7]
- dnaX (NMG68_00690): DNA polymerase III subunit gamma/tau [K02343; EC 2.7.7.7]
- NMG68_03805: DNA polymerase III subunit delta' [K02341; EC 2.7.7.7]
